UDP-alpha-D-glucuronate biosynthesis in Bacillus gaemokensis

Class: Nucleotide-sugar biosynthesis. Proteins placed by automatic annotation (unreviewed entries).

Sub-pathway: UDP-alpha-D-glucuronate from UDP-alpha-D-glucose
Step 1 of 1: UDP-glucose 6-dehydrogenase (EC 1.1.1.22). Genes: BAGA_12285 (A0A073KDS1)
  UDP-alpha-D-glucose + 2 NAD(+) + H2O = UDP-alpha-D-glucuronate + 2 NADH + 3 H(+) [RHEA:23596]
